Organism: Oryza sativa ssp. indica
Source: MapMan bin assignment (PLAZA 5.0)

COP9 signalosome complex (8):
OsR498G0408582200.01, OsR498G0816398400.01, OsR498G0305398000.01, OsR498G0714337200.01, OsR498G0409407100.01, OsR498G0815085300.01, OsR498G0100668700.01, OsR498G0305122600.01

Deneddylase activities (7):
OsR498G0409018500.01, OsR498G0204442100.01, OsR498G0205026100.01, OsR498G0409455400.01, OsR498G1119278000.01, OsR498G0203091200.01, OsR498G1220788600.01

MapMan bin: Protein homeostasis > ubiquitin-proteasome system > ubiquitin-fold protein deconjugation > RUB deconjugation
Identifier: 19.2.3.3
Parent bin: Protein homeostasis > ubiquitin-proteasome system > ubiquitin-fold protein deconjugation
Child terms with annotated genes: Protein homeostasis > ubiquitin-proteasome system > ubiquitin-fold protein deconjugation > RUB deconjugation > COP9 signalosome complex (8); Protein homeostasis > ubiquitin-proteasome system > ubiquitin-fold protein deconjugation > RUB deconjugation > deneddylase activities (7)
